One subsystem of AGORA2 Butyrivibrio crossotus DSM 2876, a genome-scale metabolic model of Butyrivibrio crossotus DSM 2876, version 2.01: 3 reactions and 2 genes.

1. Dimethylallyltranstransferase, EC 2.5.1.1
   Dimethylallyl diphosphate + Isopentenyl diphosphate → Geranyl diphosphate + Diphosphate  (cytosol)
   Genes: 511680.4.peg.1508

2. Geranyltranstransferase, EC 2.5.1.10
   Geranyl diphosphate + Isopentenyl diphosphate → Farnesyl diphosphate + Diphosphate  (cytosol)
   Genes: 511680.4.peg.1508

3. Farnesyltranstransferase, EC 2.5.1.29
   Farnesyl diphosphate + Isopentenyl diphosphate → 2-trans,6-trans,10-trans-geranylgeranyl diphosphate(3-) + Diphosphate  (cytosol)
   Genes: 511680.4.peg.66

Genes: 511680.4.peg.1508, 511680.4.peg.66

Subsystem: Cholesterol metabolism